L-leucine biosynthesis in Chromohalobacter beijerinckii

Class: Amino-acid biosynthesis. Proteins placed by automatic annotation (unreviewed entries).

Sub-pathway: L-leucine from 3-methyl-2-oxobutanoate
Step 1 of 4: 2-isopropylmalate synthase (EC 2.3.3.13). Genes: leuA (BTW10_08255, A0A1Q8TD56), leuA (BTW10_08355, A0A1Q8TD81)
  3-methyl-2-oxobutanoate + acetyl-CoA + H2O = (2S)-2-isopropylmalate + CoA + H(+) [RHEA:21524]
Step 2 of 4: 3-isopropylmalate dehydratase (EC 4.2.1.33). Genes: leuC (BTW10_08655, A0A1Q8TDC3), leuD (BTW10_08660, A0A1Q8TDD7)
  (2R,3S)-3-isopropylmalate = (2S)-2-isopropylmalate [RHEA:32287]
Step 3 of 4: 3-isopropylmalate dehydrogenase (EC 1.1.1.85). Genes: leuB (BTW10_08665, A0A1Q8TDH8)
  (2R,3S)-3-isopropylmalate + NAD(+) = 4-methyl-2-oxopentanoate + CO2 + NADH [RHEA:32271]
Step 4 of 4: branched-chain-amino-acid transaminase (EC 2.6.1.42). Genes: BTW10_00415 (A0A1Q8THB5)
  L-isoleucine + 2-oxoglutarate = (S)-3-methyl-2-oxopentanoate + L-glutamate [RHEA:24801]
  L-leucine + 2-oxoglutarate = 4-methyl-2-oxopentanoate + L-glutamate [RHEA:18321]
  L-valine + 2-oxoglutarate = 3-methyl-2-oxobutanoate + L-glutamate [RHEA:24813]
